Organism: Chenopodium quinoa
Source: MapMan bin assignment (PLAZA 5.0)

Regulatory factor (3):
AUR62039713, LOC110730191, LOC110732533

MapMan bin: Coenzyme metabolism > chlorophyll metabolism > chlorophyll homeostasis
Identifier: 7.13.3
Parent bin: Coenzyme metabolism > chlorophyll metabolism
Child terms with annotated genes: Coenzyme metabolism > chlorophyll metabolism > chlorophyll homeostasis > regulatory factor (BCM) (3)
